One subsystem of EMBL GEMs Neorickettsia helminthoeca str Oregon, a genome-scale metabolic model of Neorickettsia helminthoeca str Oregon: 5 reactions and 3 genes.
The model file names no subsystems; reactions are grouped by the subsystem or pathway that their identifiers have in BiGG, VMH, KEGG or MetaCyc, so a group may be only a fragment of its pathway.

1. Murein D,D-endopeptidase (murein4px4p) (periplasm)
   H2O + Two disacharide linked murein units, tetrapeptide corsslinked tetrapeptide (A2pm->D-ala) (middle of chain) -> Two linked disacharide tetrapeptide murein units (uncrosslinked, middle of chain)  (periplasm)

2. Murein L,D-endopeptidase (murein5px3p) (periplasm)
   H2O + Two disacharide linked murein units, pentapeptide corsslinked tripeptide (A2pm->A2pm) (middle of chain) -> Two linked disacharide pentapeptide and tripeptide murein units (uncrosslinked, middle of chain)  (periplasm)
   Genes: WP_038559319.1 or WP_038560178.1 or WP_038560769.1

3. Murein lytic transglycosylase (murein4p3p) (periplasm)
   Two linked disacharide tetrapeptide and tripeptide murein units (uncrosslinked, middle of chain) -> N-Acetyl-D-glucosamine(anhydrous)N-Acetylmuramyl-tripeptide + N-Acetyl-D-glucosamine(anhydrous)N-Acetylmuramyl-tetrapeptide  (periplasm)

4. N-Acetyl-D-glucosamine(anhydrous)N-Acetylmuramyl-tripeptide amidase (periplasm)
   N-Acetyl-D-glucosamine(anhydrous)N-Acetylmuramyl-tripeptide + H2O -> L-alanine-D-glutamate-meso-2,6-diaminoheptanedioate + N-Acetyl-D-glucosamine(anhydrous)N-Acetylmuramic acid  (periplasm)

5. N-Acetyl-D-glucosamine(anhydrous)N-Acetylmuramyl-tetrapeptide amidase (periplasm)
   N-Acetyl-D-glucosamine(anhydrous)N-Acetylmuramyl-tetrapeptide + H2O -> L-alanine-D-glutamate-meso-2,6-diaminoheptanedioate-D-alanine + N-Acetyl-D-glucosamine(anhydrous)N-Acetylmuramic acid  (periplasm)

Genes: WP_038559319.1, WP_038560178.1, WP_038560769.1

Subsystem: Murein Recycling